# Styrene degradation - Dactylosporangium sp. AC04546
KEGG pathway dact00643
Organism: Dactylosporangium sp. AC04546 (Prokaryotes > Bacteria > Actinomycetota > Dactylosporangium)
Projected from a reference pathway through KEGG orthologs, so not all of it need apply to this organism.
Only part of this genome's gene assignments is listed here.
Class: Metabolism > Xenobiotics biodegradation and metabolism

Reactions
4-Fumarylacetoacetate => Fumarate + Acetoacetate. Acetoacetate + Fumarate <=> 4-Fumarylacetoacetate + H2O (R01364, EC 3.7.1.2). Catalysed by fumarylacetoacetase: fahA (KZZ52_01450).
Acrylic acid => Propenoyl-CoA. Acetyl-CoA + Acrylic acid <=> Acetate + Propenoyl-CoA (R05509, EC 2.8.3.12). Catalysed by glutaconate CoA-transferase, subunit A: KZZ52_09515.
Acrylamide => Acrylic acid. Acrylic acid + Ammonia <=> Acrylamide + H2O (R05551, EC 3.5.1.4). Catalysed by amidase: KZZ52_55535.
2-Phenylacetamide => Phenylacetic acid. 2-Phenylacetamide + H2O <=> Phenylacetic acid + Ammonia (R02540, EC 3.5.1.4). Catalysed by amidase: KZZ52_55535.
